# Lipid metabolism > fatty acid metabolism > fatty acid degradation > alternative beta-oxidation

Organism: Lotus japonicus
Source: MapMan bin assignment (MapMan store resource 543)

Lipid metabolism > fatty acid metabolism > fatty acid degradation > alternative beta-oxidation > monofunctional enoyl-CoA hydratase (1):
lotjagi1g1v0433800

Lipid metabolism > fatty acid metabolism > fatty acid degradation > alternative beta-oxidation > monofunctionial hydroxyacyl-CoA dehydrogenase (1):
- lotjagi6g1v0252100

Identifier: 5.1.9.3
Parent bin: Lipid metabolism > fatty acid metabolism > fatty acid degradation
Child terms with annotated genes: Lipid metabolism > fatty acid metabolism > fatty acid degradation > alternative beta-oxidation > monofunctional enoyl-CoA hydratase (1); Lipid metabolism > fatty acid metabolism > fatty acid degradation > alternative beta-oxidation > monofunctionial hydroxyacyl-CoA dehydrogenase (1)
